Pathway: Protein export - Couchioplanes caeruleus
KEGG pathway ccaz03060
Organism: Couchioplanes caeruleus (Prokaryotes > Bacteria > Actinomycetota > Couchioplanes)
Genes are placed on KEGG's reference pathway by orthology. The organism may not use every step.
Class: Genetic Information Processing > Folding, sorting and degradation

The protein export is the active transport of proteins from the cytoplasm to the exterior of the cell, or to the periplasmic compartment in Gram-negative bacteria. The sec dependent pathway is the general protein export system that transports newly synthesized proteins into or across the cell membrane. The translocation channel is formed from a conserved trimeric membrane protein complex, called the Sec61/SecY complex. The twin-arginine translocation (Tat) pathway is another protein transport system that transports folded proteins in bacteria, archaea, and chloroplasts. Many Tat systems comprise three functionally different membrane proteins, TatA, TatB, and TatC, but TatA and TatE seem to have overlapping functions, with TatA having by far the more important role.

Genes
- ffs (COUCH_02285): signal recognition particle 4.5S RNA [K01983]
- secA2 (COUCH_18075): preprotein translocase subunit SecA [K03070; EC 7.4.2.8]
- secA (COUCH_33820): preprotein translocase subunit SecA [K03070; EC 7.4.2.8]
- secD (COUCH_13095): preprotein translocase subunit SecD [K03072]
- secE (COUCH_35350): preprotein translocase subunit SecE [K03073]
- secF (COUCH_13100): preprotein translocase subunit SecF [K03074]
- secG (COUCH_29090): preprotein translocase subunit SecG [K03075]
- secY (COUCH_35170): preprotein translocase subunit SecY [K03076]
- lepB (COUCH_08165): signal peptidase I [K03100; EC 3.4.21.89]
- lepB (COUCH_08170): signal peptidase I [K03100; EC 3.4.21.89]
- lepB (COUCH_22910): signal peptidase I [K03100; EC 3.4.21.89]
- lspA (COUCH_14765): signal peptidase II [K03101; EC 3.4.23.36]
- lspA (COUCH_29610): signal peptidase II [K03101; EC 3.4.23.36]
- ffh (COUCH_08105): signal recognition particle subunit SRP54 [K03106; EC 3.6.5.4]
- ftsY (COUCH_08045): fused signal recognition particle receptor [K03110]
- tatA (COUCH_18420): sec-independent protein translocase protein TatA [K03116]
- tatC (COUCH_18425): sec-independent protein translocase protein TatC [K03118]
- yajC (COUCH_13090): preprotein translocase subunit YajC [K03210]
- yidC (COUCH_01020): YidC/Oxa1 family membrane protein insertase [K03217]
- yidC (COUCH_06785): YidC/Oxa1 family membrane protein insertase [K03217]
